Acetyl-CoA biosynthesis in Rathayibacter tanaceti

Class: Metabolic intermediate biosynthesis. Proteins placed by automatic annotation (unreviewed entries).

Sub-pathway: acetyl-CoA from acetate
Step 1 of 2: acetate kinase (EC 2.7.2.1). Genes: ackA_2 (ACH61_02073, A0A162GGM7), ackA_1 (ACH61_02072, A0A162GPQ1)
  acetate + ATP = acetyl phosphate + ADP [RHEA:11352]
Step 2 of 2: phosphate acetyltransferase (EC 2.3.1.8). Genes: pta (ACH61_02074, A0A162FX40)
  acetyl-CoA + phosphate = acetyl phosphate + CoA [RHEA:19521]
